# Protein translocation > peroxisome > importomer translocation system > receptor export system > Pex1-Pex6 subcomplex

Organism: Phyllostachys edulis
Source: MapMan bin assignment (PLAZA 5.0)

Protein translocation > peroxisome > importomer translocation system > receptor export system > Pex1-Pex6 subcomplex > component Pex1 (2):
PH02Gene44382, PH02Gene46425

Protein translocation > peroxisome > importomer translocation system > receptor export system > Pex1-Pex6 subcomplex > component Pex6 (2):
- PH02Gene22007
- PH02Gene01792

Identifier: 23.4.1.5.1
Parent bin: Protein translocation > peroxisome > importomer translocation system > receptor export system
Child terms with annotated genes: Protein translocation > peroxisome > importomer translocation system > receptor export system > Pex1-Pex6 subcomplex > component Pex1 (2); Protein translocation > peroxisome > importomer translocation system > receptor export system > Pex1-Pex6 subcomplex > component Pex6 (2)
